Phosphatidylethanolamine biosynthesis in Novosphingobium resinovorum

Class: Phospholipid metabolism. Proteins placed by automatic annotation (unreviewed entries).

Sub-pathway: phosphatidylethanolamine from CDP-diacylglycerol
Step 2 of 2: phosphatidylserine decarboxylase (EC 4.1.1.65). Genes: psd (BES08_01180, A0A1D8A0C6), psd (BES08_25750, A0A1D8ADV6), psd (BES08_26085, A0A1D8AE41)
  a 1,2-diacyl-sn-glycero-3-phospho-L-serine + H(+) = a 1,2-diacyl-sn-glycero-3-phosphoethanolamine + CO2 [RHEA:20828]
